Galactose metabolism in Orenia metallireducens

Class: Carbohydrate metabolism. Proteins placed by automatic annotation (unreviewed entries).

Member: galactokinase (EC 2.7.1.6). Genes: galK (U472_00035, A0A1C0ADG3), galK (SAMN06265827_11414, A0A285H4D0)
  alpha-D-galactose + ATP = alpha-D-galactose 1-phosphate + ADP + H(+) [RHEA:13553]
Member: UDP-glucose--hexose-1-phosphate uridylyltransferase (EC 2.7.7.12). Genes: galT (U472_00040, A0A1C0ADH8), galT (SAMN06265827_11413, A0A285H4B2)
  alpha-D-galactose 1-phosphate + UDP-alpha-D-glucose = alpha-D-glucose 1-phosphate + UDP-alpha-D-galactose [RHEA:13989]
Member: UDP-glucose 4-epimerase (EC 5.1.3.2). Genes: U472_00045 (A0A1C0ADH0), SAMN06265827_10319 (A0A285FWY8), SAMN06265827_11411 (A0A285H4B5)
  UDP-alpha-D-glucose = UDP-alpha-D-galactose [RHEA:22168]
